Ribosome - Syntrophotalea carbinolica
KEGG pathway pca03010
Organism: Syntrophotalea carbinolica (Prokaryotes > Bacteria > Thermodesulfobacteriota > Syntrophotalea)
Derived from the reference map by orthology, which does not show that the pathway is active here.
Class: Genetic Information Processing > Translation

[Genes]
* rplA (Pcar_0691): large subunit ribosomal protein L1 [K02863]
* rplJ (Pcar_0692): large subunit ribosomal protein L10 [K02864]
* rplK (Pcar_0690): large subunit ribosomal protein L11 [K02867]
* rplM (Pcar_1900): large subunit ribosomal protein L13 [K02871]
* rplN (Pcar_0711): large subunit ribosomal protein L14 [K02874]
* rplO (Pcar_0720): large subunit ribosomal protein L15 [K02876]
* rplP (Pcar_0708): large subunit ribosomal protein L16 [K02878]
* rplQ (Pcar_0729): large subunit ribosomal protein L17 [K02879]
* rplR (Pcar_0717): large subunit ribosomal protein L18 [K02881]
* rplS (Pcar_2219): large subunit ribosomal protein L19 [K02884]
* rplB (Pcar_0704): large subunit ribosomal protein L2 [K02886]
* rplT (Pcar_1421): large subunit ribosomal protein L20 [K02887]
* rplU (Pcar_2583): large subunit ribosomal protein L21 [K02888]
* rplV (Pcar_0706): large subunit ribosomal protein L22 [K02890]
* rplW (Pcar_0703): large subunit ribosomal protein L23 [K02892]
* rplX (Pcar_0712): large subunit ribosomal protein L24 [K02895]
* rplY (Pcar_2003): large subunit ribosomal protein L25 [K02897]
* rpmA (Pcar_2582): large subunit ribosomal protein L27 [K02899]
* rpmB (Pcar_1289): large subunit ribosomal protein L28 [K02902]
* rpmC (Pcar_0709): large subunit ribosomal protein L29 [K02904]
* rplC (Pcar_0701): large subunit ribosomal protein L3 [K02906]
* rpmD (Pcar_0719): large subunit ribosomal protein L30 [K02907]
* rpmE (Pcar_2694): large subunit ribosomal protein L31 [K02909]
* rpmF (Pcar_1434): large subunit ribosomal protein L32 [K02911]
* rpmG (Pcar_0687): large subunit ribosomal protein L33 [K02913]
* rpmH (Pcar_3146): large subunit ribosomal protein L34 [K02914]
* rpmI (Pcar_1420): large subunit ribosomal protein L35 [K02916]
* rpmJ (Pcar_0724): large subunit ribosomal protein L36 [K02919]
* rplD (Pcar_0702): large subunit ribosomal protein L4 [K02926]
* rplE (Pcar_0713): large subunit ribosomal protein L5 [K02931]
* rplF (Pcar_0716): large subunit ribosomal protein L6 [K02933]
* rplL (Pcar_0693): large subunit ribosomal protein L7/L12 [K02935]
* rplI (Pcar_1996): large subunit ribosomal protein L9 [K02939]
* rpsA (Pcar_1882): small subunit ribosomal protein S1 [K02945]
* Pcar_2672: small subunit ribosomal protein S1 [K02945]
* rpsJ (Pcar_0700): small subunit ribosomal protein S10 [K02946]
* rpsK (Pcar_0726): small subunit ribosomal protein S11 [K02948]
* rpsL (Pcar_0696): small subunit ribosomal protein S12 [K02950]
* rpsM (Pcar_0725): small subunit ribosomal protein S13 [K02952]
* rpsN (Pcar_0714): small subunit ribosomal protein S14 [K02954]
* rpsO (Pcar_1560): small subunit ribosomal protein S15 [K02956]
* rpsP (Pcar_2224): small subunit ribosomal protein S16 [K02959]
* rpsQ (Pcar_0710): small subunit ribosomal protein S17 [K02961]
* rpsR (Pcar_1998): small subunit ribosomal protein S18 [K02963]
* rpsS (Pcar_0705): small subunit ribosomal protein S19 [K02965]
* rpsB (Pcar_1921): small subunit ribosomal protein S2 [K02967]
* rpsT (Pcar_1416): small subunit ribosomal protein S20 [K02968]
* rpsU (Pcar_2255): small subunit ribosomal protein S21 [K02970]
* rpsC (Pcar_0707): small subunit ribosomal protein S3 [K02982]
* rpsD (Pcar_0727): small subunit ribosomal protein S4 [K02986]
* rpsE (Pcar_0718): small subunit ribosomal protein S5 [K02988]
* rpsF (Pcar_1999): small subunit ribosomal protein S6 [K02990]
* rpsG (Pcar_0697): small subunit ribosomal protein S7 [K02992]
* rpsH (Pcar_0715): small subunit ribosomal protein S8 [K02994]
* rpsI (Pcar_1899): small subunit ribosomal protein S9 [K02996]
